A KEGG organism pathway
Organism: Kroppenstedtia eburnea (Prokaryotes > Bacteria > Bacilli > Kroppenstedtia)
The steps and any description are KEGG's general ones. This genome's genes are matched to them by orthology.

Reaction sequence 1 (genes listed for only part of it):
1) Acetyl-CoA => Pyruvate. 2 Reduced ferredoxin + Acetyl-CoA + CO2 + 2 H+ <=> 2 Oxidized ferredoxin + Pyruvate + CoA (R01196, EC 1.2.7.11). Catalysed by 2-oxoglutarate/2-oxoacid ferredoxin oxidoreductase subunit alpha: GXN75_09375; 2-oxoglutarate/2-oxoacid ferredoxin oxidoreductase subunit beta: GXN75_09370.
2) Pyruvate => Phosphoenolpyruvate. ATP + Pyruvate + Orthophosphate <=> AMP + Phosphoenolpyruvate + Diphosphate (R00206, EC 2.7.9.1). Catalysed by pyruvate, orthophosphate dikinase: GXN75_12285.
3) Phosphoenolpyruvate => Oxaloacetate. Reaction R00345. No gene is listed for this step.
- Alternative to steps 2-3: Pyruvate => Oxaloacetate. ATP + Pyruvate + HCO3- <=> ADP + Orthophosphate + Oxaloacetate (R00344, EC 6.4.1.1). Catalysed by pyruvate carboxylase: pyc (GXN75_06725).
4) Oxaloacetate => (S)-Malate. (S)-Malate + NAD+ <=> Oxaloacetate + NADH + H+ (R00342, EC 1.1.1.37). Catalysed by malate dehydrogenase: mdh (GXN75_06295).
5) (S)-Malate <=> Fumarate. (S)-Malate <=> Fumarate + H2O (R01082, EC 4.2.1.2). Catalysed by fumarate hydratase, class I: GXN75_06965; fumarate hydratase, class II: GXN75_15115.
6) Fumarate <=> Succinate. Quinone + Succinate <=> Hydroquinone + Fumarate (R02164, EC 1.3.5.1). Catalysed by succinate dehydrogenase flavoprotein subunit: sdhA (GXN75_06945); succinate dehydrogenase iron-sulfur subunit: sdhB (GXN75_06950); succinate dehydrogenase cytochrome b subunit: GXN75_06940.
7) Succinate => Succinyl-CoA. ATP + Succinate + CoA <=> ADP + Orthophosphate + Succinyl-CoA (R00405, EC 6.2.1.5). Catalysed by succinyl-CoA synthetase alpha subunit: sucD (GXN75_09730); succinyl-CoA synthetase beta subunit: sucC (GXN75_09735).
8) Succinyl-CoA => 2-Oxoglutarate. 2 Reduced ferredoxin + Succinyl-CoA + CO2 + 2 H+ <=> 2 Oxidized ferredoxin + 2-Oxoglutarate + CoA (R01197, EC 1.2.7.11, 1.2.7.3). Catalysed by 2-oxoglutarate/2-oxoacid ferredoxin oxidoreductase subunit alpha: GXN75_09375; 2-oxoglutarate/2-oxoacid ferredoxin oxidoreductase subunit beta: GXN75_09370.
9) 2-Oxoglutarate => Isocitrate. Isocitrate + NADP+ <=> 2-Oxoglutarate + CO2 + NADPH + H+ (R00267, EC 1.1.1.42). Catalysed by isocitrate dehydrogenase: icd (GXN75_06290).
10) Isocitrate => cis-Aconitate. Isocitrate <=> cis-Aconitate + H2O (R01900, EC 4.2.1.3). Catalysed by aconitate hydratase A / 2-methylisocitrate dehydratase: acnA (GXN75_03080), GXN75_05525.
11) cis-Aconitate => Citrate. Citrate <=> cis-Aconitate + H2O (R01325, EC 4.2.1.3). Catalysed by aconitate hydratase A / 2-methylisocitrate dehydratase: acnA, GXN75_05525.
12) Citrate => (3S)-Citryl-CoA. Reaction R01322. No gene is listed for this step.
13) (3S)-Citryl-CoA => Oxaloacetate + Acetyl-CoA. Reaction R00354. No gene is listed for this step.

Further reactions:
- Acetyl-CoA => Malonyl-CoA. ATP + Acetyl-CoA + HCO3- <=> ADP + Orthophosphate + Malonyl-CoA (R00742, EC 6.4.1.2). Catalysed by acetyl-CoA carboxylase, biotin carboxylase subunit: accC (GXN75_07965), GXN75_11230; acetyl-CoA carboxylase carboxyl transferase subunit alpha: GXN75_06255; acetyl-CoA carboxylase carboxyl transferase subunit beta: GXN75_06250; acetyl-CoA carboxylase biotin carboxyl carrier protein: accB (GXN75_07960), GXN75_11225.
- (S)-Methylmalonyl-CoA => (R)-Methylmalonyl-CoA. (R)-Methylmalonyl-CoA <=> (S)-Methylmalonyl-CoA (R02765, EC 5.1.99.1). Catalysed by methylmalonyl-CoA/ethylmalonyl-CoA epimerase: mce (GXN75_08190).
- (R)-Methylmalonyl-CoA <=> Succinyl-CoA (R00833, EC 5.4.99.2). Catalysed by methylmalonyl-CoA mutase, N-terminal domain: GXN75_08180; methylmalonyl-CoA mutase, C-terminal domain: GXN75_08185.
- Acetoacetyl-CoA => Acetyl-CoA. 2 Acetyl-CoA <=> CoA + Acetoacetyl-CoA (R00238, EC 2.3.1.9). Catalysed by acetyl-CoA C-acetyltransferase: GXN75_17055.
- Formate + Tetrahydrofolate => 10-Formyltetrahydrofolate. Tetrahydrofolate + Formate + ATP <=> ADP + Orthophosphate + 10-Formyltetrahydrofolate (R00943, EC 6.3.4.3). Catalysed by formate--tetrahydrofolate ligase: GXN75_00775.
- 10-Formyltetrahydrofolate => 5,10-Methenyltetrahydrofolate. 5,10-Methenyltetrahydrofolate + H2O <=> 10-Formyltetrahydrofolate + H+ (R01655, EC 3.5.4.9). Catalysed by methylenetetrahydrofolate dehydrogenase (NADP+) / methenyltetrahydrofolate cyclohydrolase: folD (GXN75_07995).
- 5,10-Methenyltetrahydrofolate => 5,10-Methylenetetrahydrofolate. 5,10-Methylenetetrahydrofolate + NADP+ <=> 5,10-Methenyltetrahydrofolate + NADPH (R01220, EC 1.5.1.5). Catalysed by methylenetetrahydrofolate dehydrogenase (NADP+) / methenyltetrahydrofolate cyclohydrolase: folD.
- Acetate => Acetyl-CoA. ATP + Acetate + CoA <=> AMP + Diphosphate + Acetyl-CoA (R00235, EC 6.2.1.1). Catalysed by acetyl-CoA synthetase: GXN75_03325, GXN75_13725, acsA (GXN75_14280).

The pathway described above: Carbon fixation pathways in prokaryotes - Kroppenstedtia eburnea
KEGG pathway keb00720
Class: Metabolism > Energy metabolism

Carbon fixation is an important pathway for autotrophs living in various environments. Plants and cyanobacteria fix CO2 as organic compounds using solar energy mainly by the reductive pentose phosphate cycle (also called Calvin cycle, Calvin-Benson cycle, or Calvin-Benson-Bassham cycle). There are, at least, five additional carbon fixation pathways known to exist in autotrophic bacteria and archaea, which differ in reducing compounds, energy source, and oxygen sensitivity of enzymes. (i) The reductive citric acid cycle (Arnon-Buchanan cycle) is found in microaerophiles and anaerobes, such as green sulfur bacteria. In one complete turn of this cycle, four molecules of CO2 are fixed by the enzymes that are sensitive to oxygen, resulting in the production of one molecule of oxaloacetate, which is itself an intermediate of the cycle. (ii) The reductive acetyl-CoA pathway (Wood-Ljungdahl pathway) is found in strictly anaerobic bacteria and archaea (Proteobacteria, Planctomycetes, Spirochaetes, and Euryarchaeota), some of which are methane-forming. A bifunctional enzyme, carbon monoxide dehydrogenase/acetyl-CoA synthase, catalyzes the reactions from CO2 to CO and from CO2 to a methyl group, and then to generate acetyl-CoA. (iii) The 3-hydroxypropionate bicycle is found in some green non-sulphur bacteria of the family Chloroflexaceae. In one complete turn of this bicycle, three molecules of bicarbonate are converted into one molecule of pyruvate. In addition, this bicycle provides the secondary benefit of useful intermediates for biosynthesis: acetyl-CoA, glyoxylate, and succinyl-CoA. (iv) The hydroxypropionate-hydroxybutyrate cycle is found in aerobic Crenarchaeota, Acidianus, Metallosphaera, and Sulfolobales. Some of the intermediates and the carboxylation reactions are the same as in the 3-hydroxypropionate bicycle. One complete turn of this cycle generates two molecules of acetyl-CoA, one of which is reutilized in the the cycle and the other is removed for cell material biosynthesis. (v) The dicarboxylate-hydroxybutyrate cycle was named after its intermediates: succinate (a kind of dicarboxylate) and hydroxybutyrate. This cycle has been found only in Ignicoccus hospitals, a strictly anaerobic hyperthermophilic archaea. Recent genome study suggests that this cycle may exist in Desulfurococcales (to which Ignicoccus belongs) and Thermoproteales (a taxon close to the origin of archaea). The first half of the cycle, from acetyl-CoA to succinate-CoA, corresponds to the reductive citric acid cycle and the latter half of the cycle, from succinate-CoA to two molecules of acetyl-CoA, corresponds to the hydroxypropionate-hydroxybutyrate cycle.
